# Peptidoglycan biosynthesis - Burkholderia ubonensis
KEGG pathway bub00550
Organism: Burkholderia ubonensis (Prokaryotes > Bacteria > Betaproteobacteria > Burkholderia)
The steps and any description are KEGG's general ones. This genome's genes are matched to them by orthology.
Class: Metabolism > Glycan biosynthesis and metabolism

Peptidoglycan is a macromolecule made of long aminosugar strands cross-linked by short peptides. It forms the cell wall in bacteria surrounding the cytoplasmic membrane. The glycan strands are typically comprised of repeating N-acetylglucosamine (GlcNAc) and N-acetylmuramic acid (MurNAc) disaccharides. Each MurNAc is linked to a peptide of three to five amino acid residues. Disaccharide subunits are first assembled on the cytoplasmic side of the bacterial membrane on a polyisoprenoid anchor (lipid I and II). Polymerization of disaccharide subunits by transglycosylases and cross-linking of glycan strands by transpeptidases occur on the other side of the membrane. Bacterial cell wall biosynthesis inhibitors form a major class of antibiotics.

## Reactions
- UDP-N-acetyl-alpha-D-glucosamine => UDP-N-acetyl-3-(1-carboxyvinyl)-D-glucosamine. Phosphoenolpyruvate + UDP-N-acetyl-alpha-D-glucosamine <=> UDP-N-acetyl-3-(1-carboxyvinyl)-D-glucosamine + Orthophosphate (R00660, EC 2.5.1.7). Catalysed by UDP-N-acetylglucosamine 1-carboxyvinyltransferase: murA (BW23_1329), BW23_5185.
- UDP-N-acetyl-3-(1-carboxyvinyl)-D-glucosamine => UDP-N-acetylmuramate. UDP-N-acetylmuramate + NAD+ <=> UDP-N-acetyl-3-(1-carboxyvinyl)-D-glucosamine + NADH + H+ (R03191, EC 1.3.1.98). Catalysed by UDP-N-acetylmuramate dehydrogenase: murB (BW23_2329).
- UDP-N-acetylmuramate => UDP-N-acetylmuramoyl-L-alanine. ATP + UDP-N-acetylmuramate + L-Alanine <=> ADP + Orthophosphate + UDP-N-acetylmuramoyl-L-alanine (R03193, EC 6.3.2.8). Catalysed by UDP-N-acetylmuramate--alanine ligase: murC (BW23_1185).
- UDP-N-acetylmuramoyl-L-alanine => UDP-N-acetylmuramoyl-L-alanyl-D-glutamate. ATP + UDP-N-acetylmuramoyl-L-alanine + D-Glutamate <=> ADP + Orthophosphate + UDP-N-acetylmuramoyl-L-alanyl-D-glutamate (R02783, EC 6.3.2.9). Catalysed by UDP-N-acetylmuramoylalanine--D-glutamate ligase: murD (BW23_1188).
- UDP-N-acetylmuramoyl-L-alanyl-gamma-D-glutamyl-L-lysine + D-Alanyl-D-alanine => UDPMurNAc(oyl-L-Ala-D-gamma-Glu-L-Lys-D-Ala-D-Ala). ATP + UDP-N-acetylmuramoyl-L-alanyl-gamma-D-glutamyl-L-lysine + D-Alanyl-D-alanine <=> ADP + Orthophosphate + UDPMurNAc(oyl-L-Ala-D-gamma-Glu-L-Lys-D-Ala-D-Ala) (R04573, EC 6.3.2.10). Catalysed by UDP-N-acetylmuramoyl-tripeptide--D-alanyl-D-alanine ligase: murF (BW23_1190).
- UDPMurNAc(oyl-L-Ala-D-gamma-Glu-L-Lys-D-Ala-D-Ala) + di-trans,poly-cis-Undecaprenyl phosphate => MurAc(oyl-L-Ala-D-gamma-Glu-L-Lys-D-Ala-D-Ala)-diphospho-undecaprenol. UDPMurNAc(oyl-L-Ala-D-gamma-Glu-L-Lys-D-Ala-D-Ala) + di-trans,poly-cis-Undecaprenyl phosphate <=> UMP + MurAc(oyl-L-Ala-D-gamma-Glu-L-Lys-D-Ala-D-Ala)-diphospho-undecaprenol (R05629, EC 2.7.8.13). Catalysed by phospho-N-acetylmuramoyl-pentapeptide-transferase: mraY (BW23_1189).
- MurAc(oyl-L-Ala-D-gamma-Glu-L-Lys-D-Ala-D-Ala)-diphospho-undecaprenol => Undecaprenyl-diphospho-N-acetylmuramoyl-(N-acetylglucosamine)-L-alanyl-gamma-D-glutamyl-L-lysyl-D-alanyl-D-alanine. MurAc(oyl-L-Ala-D-gamma-Glu-L-Lys-D-Ala-D-Ala)-diphospho-undecaprenol + UDP-N-acetyl-alpha-D-glucosamine <=> Undecaprenyl-diphospho-N-acetylmuramoyl-(N-acetylglucosamine)-L-alanyl-gamma-D-glutamyl-L-lysyl-D-alanyl-D-alanine + UDP (R05662, EC 2.4.1.227). Catalysed by UDP-N-acetylglucosamine--N-acetylmuramyl-(pentapeptide) pyrophosphoryl-undecaprenol N-acetylglucosamine transferase: murG (BW23_1186).
- UDP-N-acetylmuramoyl-L-alanyl-D-glutamate => UDP-N-acetylmuramoyl-L-alanyl-gamma-D-glutamyl-meso-2,6-diaminopimelate. ATP + UDP-N-acetylmuramoyl-L-alanyl-D-glutamate + meso-2,6-Diaminoheptanedioate <=> ADP + Orthophosphate + UDP-N-acetylmuramoyl-L-alanyl-gamma-D-glutamyl-meso-2,6-diaminopimelate (R02788, EC 6.3.2.13). Catalysed by UDP-N-acetylmuramoyl-L-alanyl-D-glutamate--2,6-diaminopimelate ligase: murE (BW23_1191).
- UDP-N-acetylmuramoyl-L-alanyl-gamma-D-glutamyl-meso-2,6-diaminopimelate + D-Alanyl-D-alanine => UDP-N-acetylmuramoyl-L-alanyl-D-glutamyl-6-carboxy-L-lysyl-D-alanyl-D-alanine. ATP + UDP-N-acetylmuramoyl-L-alanyl-gamma-D-glutamyl-meso-2,6-diaminopimelate + D-Alanyl-D-alanine <=> ADP + Orthophosphate + UDP-N-acetylmuramoyl-L-alanyl-D-glutamyl-6-carboxy-L-lysyl-D-alanyl-D-alanine (R04617, EC 6.3.2.10). Catalysed by UDP-N-acetylmuramoyl-tripeptide--D-alanyl-D-alanine ligase: murF.
- UDP-N-acetylmuramoyl-L-alanyl-D-glutamyl-6-carboxy-L-lysyl-D-alanyl-D-alanine + di-trans,poly-cis-Undecaprenyl phosphate => Undecaprenyl-diphospho-N-acetylmuramoyl-L-alanyl-D-glutamyl-meso-2,6-diaminopimeloyl-D-alanyl-D-alanine. UDP-N-acetylmuramoyl-L-alanyl-D-glutamyl-6-carboxy-L-lysyl-D-alanyl-D-alanine + di-trans,poly-cis-Undecaprenyl phosphate <=> UMP + Undecaprenyl-diphospho-N-acetylmuramoyl-L-alanyl-D-glutamyl-meso-2,6-diaminopimeloyl-D-alanyl-D-alanine (R05630, EC 2.7.8.13). Catalysed by phospho-N-acetylmuramoyl-pentapeptide-transferase: mraY.
- Undecaprenyl-diphospho-N-acetylmuramoyl-L-alanyl-D-glutamyl-meso-2,6-diaminopimeloyl-D-alanyl-D-alanine => Undecaprenyl-diphospho-N-acetylmuramoyl-(N-acetylglucosamine)-L-alanyl-D-glutamyl-meso-2,6-diaminopimeloyl-D-alanyl-D-alanine. Undecaprenyl-diphospho-N-acetylmuramoyl-L-alanyl-D-glutamyl-meso-2,6-diaminopimeloyl-D-alanyl-D-alanine + UDP-N-acetyl-alpha-D-glucosamine <=> Undecaprenyl-diphospho-N-acetylmuramoyl-(N-acetylglucosamine)-L-alanyl-D-glutamyl-meso-2,6-diaminopimeloyl-D-alanyl-D-alanine + UDP (R05032, EC 2.4.1.227). Catalysed by UDP-N-acetylglucosamine--N-acetylmuramyl-(pentapeptide) pyrophosphoryl-undecaprenol N-acetylglucosamine transferase: murG.
- UDP-N-acetyl-3-(1-carboxyvinyl)-D-glucosamine => UDP-N-acetylmuramate. UDP-N-acetylmuramate + NADP+ <=> UDP-N-acetyl-3-(1-carboxyvinyl)-D-glucosamine + NADPH + H+ (R03192, EC 1.3.1.98). Catalysed by UDP-N-acetylmuramate dehydrogenase: murB.
- D-Alanine <=> D-Alanyl-D-alanine. ATP + 2 D-Alanine <=> ADP + Orthophosphate + D-Alanyl-D-alanine (R01150, EC 6.3.2.4). Catalysed by D-alanine-D-alanine ligase: BW23_1184.
- trans,trans-Farnesyl diphosphate => di-trans,poly-cis-Undecaprenyl diphosphate. trans,trans-Farnesyl diphosphate + 8 Isopentenyl diphosphate <=> di-trans,poly-cis-Undecaprenyl diphosphate + 8 Diphosphate (R06447, EC 2.5.1.31). Catalysed by undecaprenyl diphosphate synthase: uppS (BW23_2982).
- di-trans,poly-cis-Undecaprenyl diphosphate => di-trans,poly-cis-Undecaprenyl phosphate. di-trans,poly-cis-Undecaprenyl diphosphate + H2O <=> di-trans,poly-cis-Undecaprenyl phosphate + Orthophosphate (R05627, EC 3.6.1.27). Catalysed by undecaprenyl-diphosphatase: BW23_400, uppP (BW23_810); undecaprenyl-diphosphatase: BW23_4036.

## Other genes on the map
- mtgA (BW23_1123): monofunctional biosynthetic peptidoglycan transglycosylase [K03814; EC 2.4.99.28]
- BW23_1362: penicillin-binding, 1A family protein [K05366; EC 2.4.99.28, 3.4.16.4]
- BW23_3038: penicillin-binding, 1A family protein [K05366; EC 2.4.99.28, 3.4.16.4]
- BW23_3676: penicillin binding transpeptidase domain protein [K05366; EC 2.4.99.28, 3.4.16.4]
- BW23_3826: penicillin-binding, 1A family protein [K05366; EC 2.4.99.28, 3.4.16.4]
- BW23_5158: penicillin binding transpeptidase domain protein [K05366; EC 2.4.99.28, 3.4.16.4]
- pbpC (BW23_3528): penicillin-binding protein 1C [K05367; EC 2.4.99.28]
- pbpC (BW23_5385): penicillin-binding protein 1C [K05367; EC 2.4.99.28]
- ftsW (BW23_1187): cell division protein FtsW [K03588; EC 2.4.99.28]
- mrdB (BW23_1770): rod shape-determining protein RodA [K05837; EC 2.4.99.28]
- mrdA (BW23_1771): penicillin-binding protein 2 [K05515; EC 3.4.16.4]
- BW23_1192: penicillin binding transpeptidase domain protein [K03587; EC 3.4.16.4]
- BW23_5039: penicillin binding transpeptidase domain protein [K03587; EC 3.4.16.4]
- BW23_1992: D-alanyl-D-alanine carboxypeptidase family protein [K07258; EC 3.4.16.4]
- dacB (BW23_2275): D-alanyl-D-alanine carboxypeptidase/D-alanyl-D-alanine-endopeptidase [K07259; EC 3.4.16.4, 3.4.21.-]

## Compounds on the reference map, across all species
UDP-N-acetyl-alpha-D-glucosamine; D-Alanine; trans,trans-Farnesyl diphosphate; UDP-N-acetylmuramoyl-L-alanyl-D-glutamate; D-Alanyl-D-alanine; UDP-N-acetylmuramate; UDP-N-acetylmuramoyl-L-alanine; di-trans,poly-cis-Undecaprenyl diphosphate; UDP-N-acetyl-3-(1-carboxyvinyl)-D-glucosamine; UDPMurNAc(oyl-L-Ala-D-gamma-Glu-L-Lys-D-Ala-D-Ala); MurAc(oyl-L-Ala-D-gamma-Glu-L-Lys-D-Ala-D-Ala)-diphospho-undecaprenol; UDP-N-acetylmuramoyl-L-alanyl-gamma-D-glutamyl-meso-2,6-diaminopimelate; UDP-N-acetylmuramoyl-L-alanyl-D-glutamyl-6-carboxy-L-lysyl-D-alanyl-D-alanine; UDP-N-acetylmuramoyl-L-alanyl-gamma-D-glutamyl-L-lysine; Undecaprenyl-diphospho-N-acetylmuramoyl-(N-acetylglucosamine)-L-alanyl-gamma-D-glutamyl-L-lysyl-D-alanyl-D-alanine; Undecaprenyl-diphospho-N-acetylmuramoyl-(N-acetylglucosamine)-L-alanyl-D-isoglutaminyl-L-lysyl-D-alanyl-D-alanine; Undecaprenyl-diphospho-N-acetylmuramoyl-(N-acetylglucosamine)-L-alanyl-D-isoglutaminyl-L-lysyl-(glycyl)5-D-alanyl-D-alanine; Crosslinked peptidoglycan; Undecaprenyl-diphospho-N-acetylmuramoyl-L-alanyl-D-glutamyl-meso-2,6-diaminopimeloyl-D-alanyl-D-alanine; Undecaprenyl-diphospho-N-acetylmuramoyl-(N-acetylglucosamine)-L-alanyl-D-glutamyl-meso-2,6-diaminopimeloyl-D-alanyl-D-alanine; Undecaprenyl-diphospho-N-acetylmuramoyl-(N-acetylglucosamine)-L-alanyl-D-isoglutaminyl-L-lysyl-(glycyl)-D-alanyl-D-alanine; Undecaprenyl-diphospho-N-acetylmuramoyl-(N-acetylglucosamine)-L-alanyl-D-isoglutaminyl-L-lysyl-(glycyl)3-D-alanyl-D-alanine; Undecaprenyl-diphospho-N-acetylmuramoyl-(N-acetylglucosamine)-L-alanyl-gamma-D-glutamyl-L-lysyl-(L-alanyl-L-alanyl)-D-alanyl-D-alanine; Undecaprenyl-diphospho-N-acetylmuramoyl-(N-acetylglucosamine)-L-alanyl-gamma-D-glutamyl-L-lysyl-(L-alanyl)-D-alanyl-D-alanine; di-trans,poly-cis-Undecaprenyl phosphate; di-trans,poly-cis-Undecaprenol; UDP-N-acetyl-alpha-D-muramoyl-L-alanyl-L-glutamate

## Related pathways
- D-Amino acid metabolism; Amino sugar and nucleotide sugar metabolism; Terpenoid backbone biosynthesis
